Purine nucleoside salvage in Massilia cavernae

Class: Purine metabolism. Proteins placed by automatic annotation (unreviewed entries).

Other members. Genes: xapA (D3872_22105, A0A418XAN2)
